Pathway: Vitamin B6 metabolism - Rhodocaloribacter litoris
KEGG pathway rlo00750
Organism: Rhodocaloribacter litoris (Prokaryotes > Bacteria > Rhodothermota > Rhodocaloribacter)
Genes are placed on KEGG's reference pathway by orthology. The organism may not use every step.
Only part of this genome's gene assignments is listed here.
Class: Metabolism > Metabolism of cofactors and vitamins

Pyridoxal phosphate biosynthesis, erythrose-4P => pyridoxal-P (module M00124, partly present)
Step 1: D-Erythrose 4-phosphate <=> 4-Phospho-D-erythronate. Reaction R01825.
Step 2: 4-Phospho-D-erythronate <=> 2-Oxo-3-hydroxy-4-phosphobutanoate. 4-Phospho-D-erythronate + NAD+ <=> 2-Oxo-3-hydroxy-4-phosphobutanoate + NADH + H+ (R04210, EC 1.1.1.290). Catalysed by erythronate-4-phosphate dehydrogenase: GQ464_014145.
Step 3: 2-Oxo-3-hydroxy-4-phosphobutanoate <=> O-Phospho-4-hydroxy-L-threonine. O-Phospho-4-hydroxy-L-threonine + 2-Oxoglutarate <=> 2-Oxo-3-hydroxy-4-phosphobutanoate + L-Glutamate (R05085, EC 2.6.1.52). Catalysed by phosphoserine aminotransferase: serC (GQ464_015555).
Step 4: O-Phospho-4-hydroxy-L-threonine => 2-Amino-3-oxo-4-phosphonooxybutyrate. Reaction R05681.
Step 5: 2-Amino-3-oxo-4-phosphonooxybutyrate => 3-Amino-2-oxopropyl phosphate. Reaction R07406.
Step 6: 3-Amino-2-oxopropyl phosphate => Pyridoxine phosphate. 3-Amino-2-oxopropyl phosphate + 1-Deoxy-D-xylulose 5-phosphate <=> Pyridoxine phosphate + Orthophosphate + 2 H2O (R05838, EC 2.6.99.2). Catalysed by pyridoxine 5-phosphate synthase: GQ464_014165.
Step 7: Pyridoxine phosphate => Pyridoxal phosphate. Pyridoxine phosphate + Oxygen <=> Hydrogen peroxide + Pyridoxal phosphate (R00278, EC 1.4.3.5). Catalysed by pyridoxamine 5'-phosphate oxidase: pdxH (GQ464_010585).

Further reactions
  O-Phospho-4-hydroxy-L-threonine => 4-Hydroxy-L-threonine. O-Phospho-4-hydroxy-L-threonine + H2O <=> 4-Hydroxy-L-threonine + Orthophosphate (R05086, EC 4.2.3.1). Catalysed by threonine synthase: GQ464_008700, thrC (GQ464_018405).
  Pyridoxine <=> Pyridoxal. Pyridoxine + Oxygen <=> Pyridoxal + Hydrogen peroxide (R01711, EC 1.4.3.5). Catalysed by pyridoxamine 5'-phosphate oxidase: pdxH.
  Pyridoxamine phosphate => Pyridoxal phosphate. Pyridoxamine phosphate + H2O + Oxygen <=> Pyridoxal phosphate + Ammonia + Hydrogen peroxide (R00277, EC 1.4.3.5). Catalysed by pyridoxamine 5'-phosphate oxidase: pdxH.
  Pyridoxamine <=> Pyridoxal. Pyridoxamine + H2O + Oxygen <=> Pyridoxal + Ammonia + Hydrogen peroxide (R01710, EC 1.4.3.5). Catalysed by pyridoxamine 5'-phosphate oxidase: pdxH.
